# Mmgt1
Organism: Rattus norvegicus (translated from human by orthology)
Evidence: text mining, prediction, high-throughput screens or automatic expansion of pathway diagrams; not curated as such by hand
Identifier: B5DF51
Protein name: ER membrane protein complex subunit 5

Text-mined or predicted regulation:
1. Transcription factors without a cited paper, each regulates transcription of Mmgt1: Egr1, Ets1, Foxa1 [PAZAR, DoRothEA confidence D]